Polypeptide chain elongation in Thiopseudomonas alkaliphila

Class: Protein biosynthesis. Proteins placed by automatic annotation (unreviewed entries).

Other members. Genes: efp (AKN88_04600, A0A0K1XDN8)
